PM20D2
Organism: Homo sapiens
Evidence: text mining, prediction, high-throughput screens or automatic expansion of pathway diagrams; not curated as such by hand
Identifier: Q8IYS1
Protein name: Xaa-Arg dipeptidase

Text-mined or predicted regulation:
1. Transcription factors without a cited paper, each regulates transcription of PM20D2: CEBPA, E2F1, E2F4, GATA3, HNF4A, MITF, PRDM14, STAT1, TFAP2C [PAZAR, DoRothEA confidence D]; KLF3 [ReMap, DoRothEA confidence D]